# Cell cycle organisation > germline development > embryogenesis > regulatory factor (GCD1)

Organism: Spirodela polyrhiza
Source: MapMan bin assignment (PLAZA 5.0)

Genes assigned to this bin (1):
- Spipo15G0023600

Identifier: 13.7.4.3
Parent bin: Cell cycle organisation > germline development > embryogenesis
